Pathway: Longevity regulating pathway - multiple species - Rana temporaria (common frog)
KEGG pathway rtem04213
Organism: Rana temporaria (common frog) (Eukaryotes > Animals > Amphibians > Anura)
The steps and any description are KEGG's general ones. This genome's genes are matched to them by orthology.
Class: Organismal Systems > Aging

Aging is a complex process of accumulation of molecular, cellular, and organ damage, leading to loss of function and increased vulnerability to disease and death. Despite the complexity of aging, recent work has shown that dietary restriction (DR) and genetic down-regulation of nutrient-sensing pathways, namely IIS (insulin/insulin-like growth factor signalling) and TOR (target-of- rapamycin) can substantially increase healthy life span of laboratory model organisms. These nutrient signaling pathways are conserved in various organisms. In worms, flies, and mammals, DR reduces signalling through IIS/TOR pathways, deactivating the PI3K/Akt/TOR intracellular signalling cascade and consequently activating the antiaging FOXO family transcription factor(s). In yeast, the effects of DR on life- span extension are associated with reduced activities of the TOR/Sch9 and Ras/PKA pathways and require the serine-threonine kinase Rim15 and transcription factors Gis1 and Msn2/4. These transcription factors (FOXO, DAF-16, Gis1, and Msn2/4) transactivate genes involved in resistance to oxidative stress, energy metabolism, DNA damage repair, glucose metabolism, autophagy and protection of proteins by chaperones.

Interactions and regulation (reference wiring, genes placed by orthology):
- Key: -> activation, -| inhibition, => induced expression, =| repressed expression, --- binding, -+- dissociation, ..> indirect effect, -/- lost interaction, ... state change.
- INS -> INSR
- INSR -> IRS1 group (IRS1, IRS4, IRS2, 120933665 [IRS1])
- IRS1 group -> PIK3CD group (PIK3CD, PIK3CB, PIK3CA, PIK3R2, PIK3R1, 120923203 [PIK3R1_2_3])
- PIK3CD group -> Phosphatidylinositol-3,4,5-trisphosphate
- Phosphatidylinositol-3,4,5-trisphosphate -> AKT2/AKT1
- AKT2/AKT1 -> ADCY1 group (ADCY1, ADCY3, ADCY4, ADCY5, ADCY6, ADCY7, ADCY8, ADCY9)
- AKT2/AKT1 -| FOXO1/FOXO3 (phosphorylation)
- AKT2/AKT1 -> MTOR/RPTOR/AKT1S1 (phosphorylation)
- AKT2/AKT1 -> PRKAA1 group (PRKAA1, PRKAA2, PRKAB1, PRKAG1, PRKAG2, PRKAG3) (indirect effect)
- ADCY1 group -> 3',5'-Cyclic AMP
- 3',5'-Cyclic AMP -> PRKACA/PRKACB
- PRKACA/PRKACB -| FOXO1/FOXO3 (phosphorylation)
- FOXO1/FOXO3 => SOD2; 120917081 [katE]/120917082 [katE]/120917084 [katE]; ATG5
- PRKAA1 group -| MTOR/RPTOR/AKT1S1
- MTOR/RPTOR/AKT1S1 -> RPS6KB2/RPS6KB1 (phosphorylation)
- IGF1 -> IGF1R
- IGF1R -> HRAS group (HRAS, KRAS, NRAS, 120916588 [KRAS])
- HRAS group -> PIK3CD group
- INS/IGF1 -> IGF1R
- IGF1R -> IRS1/120933665 [IRS1]; PIK3CD group
- IRS1/120933665 [IRS1] -> PIK3CD group
- AKT2/AKT1 -| FOXO3 (phosphorylation)
- AKT2/AKT1 -> MTOR/RPTOR (phosphorylation)
- FOXO3 => SOD2/SOD1; HSPA8 group (HSPA8, CRYAB, HSPB6, 120913507 [HSPA1_6_8], 120916435 [HSPA1_6_8], 120922623 [HSPA1_6_8], 120928798 [HSPA1_6_8], 120928800 [HSPA1_6_8], 120928801 [HSPA1_6_8], 120928802 [HSPA1_6_8], 120928803 [HSPA1_6_8])
- MTOR/RPTOR -> RPS6KB2/RPS6KB1 (phosphorylation)
- MTOR/RPTOR -| EIF4EBP2
- EIF4EBP2 => SOD2/SOD1; HSPA8 group
- SIRT1 -> FOXO1/FOXO3
- PRKAA1 group -| MTOR/RPTOR
- HDAC1/HDAC2 -| SIRT1 (indirect effect)
- INSR -> IRS1/120933665 [IRS1]; PIK3CD/PIK3CB/PIK3CA
- IRS1/120933665 [IRS1] -> PIK3CD/PIK3CB/PIK3CA
- PIK3CD/PIK3CB/PIK3CA -> Phosphatidylinositol-3,4,5-trisphosphate
- RPS6KB2/RPS6KB1 -| FOXA2/120916926 [FOXA2]
- FOXA2/120916926 [FOXA2] => SOD2; 120917081 [katE]/120917082 [katE]/120917084 [katE]
- FOXO3 => SOD2; 120917081 [katE]/120917082 [katE]/120917084 [katE]
- SIRT1 -> FOXO3

Genes:
- PIK3CD (120915689): phosphatidylinositol 4,5-bisphosphate 3-kinase catalytic subunit delta isoform [K00922; EC 2.7.1.153]
- PIK3CB (120936566): phosphatidylinositol 4,5-bisphosphate 3-kinase catalytic subunit beta isoform isoform X1 [K00922; EC 2.7.1.153]
- PIK3CA (120936771): phosphatidylinositol 4,5-bisphosphate 3-kinase catalytic subunit alpha isoform [K00922; EC 2.7.1.153]
- PIK3R2 (120916053): phosphatidylinositol 3-kinase regulatory subunit beta [K02649]
- 120923203: phosphoinositide-3-kinase regulatory subunit alpha/beta/delta [K02649]
- PIK3R1 (120928855): phosphatidylinositol 3-kinase regulatory subunit alpha isoform X1 [K02649]
- HRAS (120917364): GTPase HRas [K02833]
- 120913507: heat shock 70 kDa protein [K03283]
- HSPA8 (120915681): heat shock cognate 71 kDa protein [K03283]
- 120916435: heat shock cognate 71 kDa protein-like [K03283]
- 120922623: heat shock 70 kDa protein-like [K03283]
- 120928798: heat shock 70 kDa protein-like [K03283]
- 120928800: heat shock 70 kDa protein-like [K03283]
- 120928801: heat shock 70 kDa protein-like [K03283]
- 120928802: heat shock 70 kDa protein-like [K03283]
- 120928803: heat shock 70 kDa protein-like [K03283]
- CLPB (120921541): caseinolytic peptidase B protein homolog [K03695]
- 120917081: catalase-like isoform X1 [K03781; EC 1.11.1.6]
- 120917082: catalase [K03781; EC 1.11.1.6]
- 120917084: catalase-like [K03781; EC 1.11.1.6]
- PRKACA (120933227): cAMP-dependent protein kinase catalytic subunit alpha isoform X1 [K04345; EC 2.7.11.11]
- PRKACB (120945982): cAMP-dependent protein kinase catalytic subunit beta isoform X1 [K04345; EC 2.7.11.11]
- AKT2 (120913289): RAC-beta serine/threonine-protein kinase [K04456; EC 2.7.11.1]
- AKT1 (120920339): RAC-alpha serine/threonine-protein kinase [K04456; EC 2.7.11.1]
- INS (120917286): insulin [K04526]
- INSR (120909484): insulin receptor [K04527; EC 2.7.10.1]
- SOD2 (120937573): superoxide dismutase [Mn], mitochondrial [K04564; EC 1.15.1.1]
- SOD1 (120927889): superoxide dismutase [Cu-Zn] [K04565; EC 1.15.1.1]
- RPS6KB2 (120909148): ribosomal protein S6 kinase beta-2 isoform X1 [K04688; EC 2.7.11.1]
- RPS6KB1 (120926760): ribosomal protein S6 kinase beta-1 [K04688; EC 2.7.11.1]
- IGF1R (120931158): insulin-like growth factor 1 receptor [K05087; EC 2.7.10.1]
- IGF1 (120932128): insulin-like growth factor I isoform X1 [K05459]
- HDAC1 (120926814): histone deacetylase 1 [K06067; EC 3.5.1.98]
- HDAC2 (120937226): histone deacetylase 2 [K06067; EC 3.5.1.98]
- IRS4 (120913724): insulin receptor substrate 4 [K07187]
- IRS2 (120926366): insulin receptor substrate 2 [K07187]
- PRKAA1 (120927834): 5'-AMP-activated protein kinase catalytic subunit alpha-1 isoform X1 [K07198; EC 2.7.11.31]
- PRKAA2 (120946101): 5'-AMP-activated protein kinase catalytic subunit alpha-2 [K07198; EC 2.7.11.31]
- PRKAB1 (120937380): 5'-AMP-activated protein kinase subunit beta-1 [K07199]
- PRKAG1 (120929577): 5'-AMP-activated protein kinase subunit gamma-1 [K07200]
- PRKAG2 (120940106): 5'-AMP-activated protein kinase subunit gamma-2 isoform X1 [K07200]
- PRKAG3 (120944178): 5'-AMP-activated protein kinase subunit gamma-3 [K07200]
- FOXO1 (120929122): forkhead box protein O1 [K07201]
- MTOR (120915650): serine/threonine-protein kinase mTOR isoform X1 [K07203; EC 2.7.11.1]
- RPTOR (120919005): regulatory-associated protein of mTOR [K07204]
- 120916588: GTPase KRas [K07827]
- KRAS (120932753): GTPase KRas isoform X1 [K07827]
- NRAS (120927024): GTPase NRas [K07828]
- 120916926: forkhead box protein A2, hepatocyte nuclear factor 3-beta [K08035]
- FOXA2 (120937723): forkhead box protein A2, hepatocyte nuclear factor 3-beta [K08035]
- ADCY1 (120940455): adenylate cyclase type 1 [K08041; EC 4.6.1.1]
- ADCY3 (120936026): adenylate cyclase type 3 [K08043; EC 4.6.1.1]
- ADCY4 (120940456): adenylate cyclase type 4 [K08044; EC 4.6.1.1]
- ADCY5 (120944286): adenylate cyclase type 5 [K08045; EC 4.6.1.1]
- ADCY6 (120929589): adenylate cyclase type 6 isoform X1 [K08046; EC 4.6.1.1]
- ADCY7 (120917430): adenylate cyclase type 7 [K08047; EC 4.6.1.1]
- ADCY8 (120941534): adenylate cyclase type 8 isoform X1 [K08048; EC 4.6.1.1]
- ADCY9 (120943333): adenylate cyclase type 9 [K08049; EC 4.6.1.1]
- ATG5 (120937170): autophagy protein 5 isoform X1 [K08339]
- FOXO3 (120937190): forkhead box protein O3 [K09408]
- CRYAB (120915144): alpha-crystallin B chain isoform X1 [K09542]
- HSPB6 (120916235): heat shock protein beta-6 [K09542]
- SIRT1 (120947134): LOW QUALITY PROTEIN: NAD-dependent protein deacetylase sirtuin-1 [K11411; EC 2.3.1.286]
- 120933665: insulin receptor substrate 1 [K16172]
- IRS1 (120936639): insulin receptor substrate 1 [K16172]
- AKT1S1 (120916512): proline-rich AKT1 substrate 1 [K16184]
- EIF4EBP2 (120947203): eukaryotic translation initiation factor 4E-binding protein 2 [K18644]
